Clusters of the STRING functional association network
Organism: Kitasatospora griseola

Mostly uncharacterized, incl. B3/4 domain, and ACT domain: KIQ66662.1 (Kinase); KIQ66663.1 (Hypothetical protein); KIQ66980.1 (Acetyltransferase); KIQ66981.1 (Hypothetical protein); KIQ66982.1 (Hypothetical protein); KIQ67356.1 (Hypothetical protein); KIQ67121.1 (Hypothetical protein); KIQ67129.1 (Hypothetical protein); KIQ64988.1 (GntR family transcriptional regulator); KIQ64989.1 (Membrane protein); KIQ61933.1 (Acetyltransferase); KIQ64033.1 (TetR family transcriptional regulator); KIQ63142.1 (Hypothetical protein); KIQ63300.1 (Acetyltransferase); KIQ64158.1 (Hypothetical protein)
Mixed, incl. Transglutaminase-like superfamily, and Aminoglycoside phosphotransferase activity: KIQ66662.1 (Kinase); KIQ66663.1 (Hypothetical protein); KIQ66980.1 (Acetyltransferase); KIQ64033.1 (TetR family transcriptional regulator); KIQ63142.1 (Hypothetical protein)
Mixed, incl. B3/4 domain, and ACT domain: KIQ67121.1 (Hypothetical protein); KIQ64988.1 (GntR family transcriptional regulator); KIQ64989.1 (Membrane protein); KIQ61933.1 (Acetyltransferase); KIQ63300.1 (Acetyltransferase)
Mixed, incl. Transcription regulator HTH, GntR, and Transcription regulator IclR, N-terminal: KIQ67104.1 (IclR family transcriptional regulator); KIQ67108.1 (Transcriptional regulator); KIQ64363.1 (GntR family transcriptional regulator); KIQ65891.1 (GntR family transcriptional regulator); KIQ64566.1 (GntR family transcriptional regulator); KIQ64567.1 (Transporter); KIQ64715.1 (GntR family transcriptional regulator); KIQ65090.1 (IclR family transcriptional regulator); KIQ65117.1 (IclR family transcriptional regulator); KIQ66005.1 (IclR family transcriptional regulator); KIQ66086.1 (GntR family transcriptional regulator); KIQ65622.1 (GntR family transcriptional regulator); KIQ65643.1 (Hypothetical protein); KIQ65710.1 (MerR family transcriptional regulator); KIQ63822.1 (Hypothetical protein); KIQ61621.1 (IclR family transcriptional regulator); KIQ61942.1 (Hypothetical protein); KIQ61943.1 (Hypothetical protein); KIQ61993.1 (Hypothetical protein); KIQ61994.1 (GntR family transcriptional regulator); KIQ62259.1 (Hypothetical protein); KIQ62260.1 (IclR family transcriptional regulator); KIQ63970.1 (Hypothetical protein); KIQ62261.1 (Hypothetical protein); KIQ62263.1 (Hypothetical protein); KIQ62459.1 (MerR family transcriptional regulator); KIQ62604.1 (GntR family transcriptional regulator); KIQ62678.1 (Glycosyltransferase); KIQ62679.1 (Transcriptional regulator); KIQ62680.1 (Regulatory protein); KIQ62687.1 (GNAT family acetyltransferase); KIQ62688.1 (GntR family transcriptional regulator); KIQ62822.1 (GntR family transcriptional regulator); KIQ62872.1 (Fe-S cluster assembly protein HesB); KIQ63086.1 (MFS transporter); KIQ64107.1 (GntR family transcriptional regulator); KIQ63087.1 (Transcriptional regulator); KIQ63190.1 (MerR family transcriptional regulator); KIQ63576.1 (Hypothetical protein); KIQ63602.1 (GntR family transcriptional regulator); KIQ63732.1 (IclR family transcriptional regulator); KIQ63762.1 (GntR family transcriptional regulator)
Transcription regulator HTH, GntR, and Bacterial transcriptional regulator: KIQ67104.1 (IclR family transcriptional regulator); KIQ67108.1 (Transcriptional regulator); KIQ64363.1 (GntR family transcriptional regulator); KIQ65891.1 (GntR family transcriptional regulator); KIQ64566.1 (GntR family transcriptional regulator); KIQ64567.1 (Transporter); KIQ64715.1 (GntR family transcriptional regulator); KIQ65090.1 (IclR family transcriptional regulator); KIQ65117.1 (IclR family transcriptional regulator); KIQ66005.1 (IclR family transcriptional regulator); KIQ66086.1 (GntR family transcriptional regulator); KIQ65622.1 (GntR family transcriptional regulator); KIQ65710.1 (MerR family transcriptional regulator); KIQ63822.1 (Hypothetical protein); KIQ61621.1 (IclR family transcriptional regulator); KIQ61942.1 (Hypothetical protein); KIQ61943.1 (Hypothetical protein); KIQ61993.1 (Hypothetical protein); KIQ61994.1 (GntR family transcriptional regulator); KIQ62459.1 (MerR family transcriptional regulator); KIQ62604.1 (GntR family transcriptional regulator); KIQ62678.1 (Glycosyltransferase); KIQ62679.1 (Transcriptional regulator); KIQ62680.1 (Regulatory protein); KIQ62687.1 (GNAT family acetyltransferase); KIQ62688.1 (GntR family transcriptional regulator); KIQ62822.1 (GntR family transcriptional regulator); KIQ62872.1 (Fe-S cluster assembly protein HesB); KIQ63086.1 (MFS transporter); KIQ64107.1 (GntR family transcriptional regulator); KIQ63087.1 (Transcriptional regulator); KIQ63190.1 (MerR family transcriptional regulator); KIQ63576.1 (Hypothetical protein); KIQ63602.1 (GntR family transcriptional regulator); KIQ63732.1 (IclR family transcriptional regulator); KIQ63762.1 (GntR family transcriptional regulator)
Transcription regulator HTH, GntR, and Bacterial transcriptional regulator: KIQ67104.1 (IclR family transcriptional regulator); KIQ67108.1 (Transcriptional regulator); KIQ64363.1 (GntR family transcriptional regulator); KIQ65891.1 (GntR family transcriptional regulator); KIQ64566.1 (GntR family transcriptional regulator); KIQ64715.1 (GntR family transcriptional regulator); KIQ65090.1 (IclR family transcriptional regulator); KIQ65117.1 (IclR family transcriptional regulator); KIQ66005.1 (IclR family transcriptional regulator); KIQ66086.1 (GntR family transcriptional regulator); KIQ65622.1 (GntR family transcriptional regulator); KIQ65710.1 (MerR family transcriptional regulator); KIQ63822.1 (Hypothetical protein); KIQ61621.1 (IclR family transcriptional regulator); KIQ61993.1 (Hypothetical protein); KIQ61994.1 (GntR family transcriptional regulator); KIQ62459.1 (MerR family transcriptional regulator); KIQ62604.1 (GntR family transcriptional regulator); KIQ62678.1 (Glycosyltransferase); KIQ62679.1 (Transcriptional regulator); KIQ62680.1 (Regulatory protein); KIQ62687.1 (GNAT family acetyltransferase); KIQ62688.1 (GntR family transcriptional regulator); KIQ62822.1 (GntR family transcriptional regulator); KIQ62872.1 (Fe-S cluster assembly protein HesB); KIQ63190.1 (MerR family transcriptional regulator); KIQ63576.1 (Hypothetical protein); KIQ63602.1 (GntR family transcriptional regulator); KIQ63732.1 (IclR family transcriptional regulator); KIQ63762.1 (GntR family transcriptional regulator)
UbiC transcription regulator-associated, and MerR transcriptional regulator: KIQ64566.1 (GntR family transcriptional regulator); KIQ64715.1 (GntR family transcriptional regulator); KIQ66086.1 (GntR family transcriptional regulator); KIQ65622.1 (GntR family transcriptional regulator); KIQ65710.1 (MerR family transcriptional regulator); KIQ63822.1 (Hypothetical protein); KIQ61993.1 (Hypothetical protein); KIQ61994.1 (GntR family transcriptional regulator); KIQ62459.1 (MerR family transcriptional regulator); KIQ62604.1 (GntR family transcriptional regulator); KIQ62678.1 (Glycosyltransferase); KIQ62679.1 (Transcriptional regulator); KIQ62680.1 (Regulatory protein); KIQ62687.1 (GNAT family acetyltransferase); KIQ62688.1 (GntR family transcriptional regulator); KIQ62872.1 (Fe-S cluster assembly protein HesB); KIQ63190.1 (MerR family transcriptional regulator); KIQ63576.1 (Hypothetical protein); KIQ63602.1 (GntR family transcriptional regulator); KIQ63762.1 (GntR family transcriptional regulator)
UbiC transcription regulator-associated, and MerR transcriptional regulator: KIQ64566.1 (GntR family transcriptional regulator); KIQ64715.1 (GntR family transcriptional regulator); KIQ66086.1 (GntR family transcriptional regulator); KIQ65622.1 (GntR family transcriptional regulator); KIQ65710.1 (MerR family transcriptional regulator); KIQ63822.1 (Hypothetical protein); KIQ62459.1 (MerR family transcriptional regulator); KIQ62604.1 (GntR family transcriptional regulator); KIQ62872.1 (Fe-S cluster assembly protein HesB); KIQ63190.1 (MerR family transcriptional regulator); KIQ63576.1 (Hypothetical protein); KIQ63602.1 (GntR family transcriptional regulator); KIQ63762.1 (GntR family transcriptional regulator)
UbiC transcription regulator-associated: KIQ64715.1 (GntR family transcriptional regulator); KIQ66086.1 (GntR family transcriptional regulator); KIQ65622.1 (GntR family transcriptional regulator); KIQ63822.1 (Hypothetical protein); KIQ63576.1 (Hypothetical protein)
Mixed, incl. Pyridoxal phosphate metabolic process, and Holliday junction helicase complex: ruvB (ATP-dependent DNA helicase RuvB); ruvA (ATP-dependent DNA helicase RuvA); ruvC (Holliday junction resolvase); KIQ66954.1 (Transcriptional regulator); pdxT (Glutamine amidotransferase); pdxS (Pyridoxal biosynthesis lyase PdxS); KIQ66957.1 (Membrane protein); KIQ66959.1 (GDP-mannose-dependent alpha-(1-2)-phosphatidylinositol mannosyltransfe); KIQ66960.1 (Lipid A biosynthesis acyltransferase); KIQ66961.1 (CDP-diacylglycerol--glycerol-3-phosphate 3-phosphatidyltransferase); KIQ66963.1 (Thiol-disulfide oxidoreductase); KIQ67352.1 (Hypothetical protein); pdxH (Pyridoxamine 5'-phosphate oxidase)
Bacterial transcriptional regulator, and GntR, C-terminal: KIQ67104.1 (IclR family transcriptional regulator); KIQ67108.1 (Transcriptional regulator); KIQ64363.1 (GntR family transcriptional regulator); KIQ65891.1 (GntR family transcriptional regulator); KIQ65090.1 (IclR family transcriptional regulator); KIQ65117.1 (IclR family transcriptional regulator); KIQ66005.1 (IclR family transcriptional regulator); KIQ61621.1 (IclR family transcriptional regulator); KIQ62822.1 (GntR family transcriptional regulator); KIQ63732.1 (IclR family transcriptional regulator)
GntR, C-terminal: KIQ67108.1 (Transcriptional regulator); KIQ64363.1 (GntR family transcriptional regulator); KIQ65891.1 (GntR family transcriptional regulator); KIQ61621.1 (IclR family transcriptional regulator); KIQ62822.1 (GntR family transcriptional regulator)
Mixed, incl. Holliday junction helicase complex, and Glycosyl transferase 4-like: ruvB (ATP-dependent DNA helicase RuvB); ruvA (ATP-dependent DNA helicase RuvA); ruvC (Holliday junction resolvase); KIQ66954.1 (Transcriptional regulator); KIQ66957.1 (Membrane protein); KIQ66959.1 (GDP-mannose-dependent alpha-(1-2)-phosphatidylinositol mannosyltransfe); KIQ66960.1 (Lipid A biosynthesis acyltransferase); KIQ66961.1 (CDP-diacylglycerol--glycerol-3-phosphate 3-phosphatidyltransferase)
Mixed, incl. GntR, C-terminal, and LytR/CpsA/Psr regulator, C-terminal domain: KIQ64567.1 (Transporter); KIQ61943.1 (Hypothetical protein); KIQ63086.1 (MFS transporter); KIQ64107.1 (GntR family transcriptional regulator); KIQ63087.1 (Transcriptional regulator)
Mixed, incl. Fido domain, and Protein of unknown function DUF2752: KIQ65643.1 (Hypothetical protein); KIQ62259.1 (Hypothetical protein); KIQ62260.1 (IclR family transcriptional regulator); KIQ63970.1 (Hypothetical protein); KIQ62261.1 (Hypothetical protein); KIQ62263.1 (Hypothetical protein)
Mixed, incl. DNA binding HTH domain, AraC-type, and Cupin 2, conserved barrel: KIQ66164.1 (Endoribonuclease L-PSP); KIQ66165.1 (Cupin); KIQ66186.1 (AraC family transcriptional regulator); KIQ66187.1 (NmrA family transcriptional regulator); KIQ67292.1 (Amidohydrolase); KIQ66922.1 (Transcriptional regulator); KIQ66923.1 (Membrane protein); KIQ67076.1 (GCN5 family acetyltransferase); KIQ67157.1 (Hypothetical protein); KIQ67158.1 (Hypothetical protein); KIQ67159.1 (TetR family transcriptional regulator); KIQ67396.1 (Small membrane hydrophobic protein); KIQ64337.1 (Hypothetical protein); KIQ64799.1 (Hypothetical protein); KIQ65952.1 (XRE family transcriptional regulator); KIQ64858.1 (Glutamine amidotransferase); KIQ64859.1 (AraC family transcriptional regulator); KIQ65127.1 (Hypothetical protein); KIQ66025.1 (Hypothetical protein); KIQ65380.1 (TesB-like acyl-CoA thioesterase 5); KIQ65381.1 (AraC family transcriptional regulator); KIQ66134.1 (Cupin); KIQ65800.1 (Cupin); KIQ65827.1 (GCN5 family acetyltransferase); KIQ61877.1 (DNA-binding protein); KIQ61964.1 (Membrane protein); KIQ63913.1 (AraC family transcriptional regulator); KIQ62151.1 (Fructose transporter); KIQ62890.1 (AraC family transcriptional regulator); KIQ62937.1 (AraC family transcriptional regulator); KIQ63048.1 (TetR family transcriptional regulator); KIQ63055.1 (Hypothetical protein); KIQ63057.1 (Hypothetical protein); KIQ63058.1 (Hypothetical protein); KIQ63176.1 (XRE family transcriptional regulator); KIQ63282.1 (AraC family transcriptional regulator); KIQ64187.1 (AraC family transcriptional regulator); KIQ63476.1 (NADPH:quinone reductase); KIQ64200.1 (AraC family transcriptional regulator); KIQ63600.1 (Acetyltransferase); KIQ63601.1 (AraC family transcriptional regulator); KIQ63614.1 (GCN5 family acetyltransferase)
DNA binding HTH domain, AraC-type, and Thioesterase-like superfamily: KIQ66164.1 (Endoribonuclease L-PSP); KIQ66165.1 (Cupin); KIQ66186.1 (AraC family transcriptional regulator); KIQ66187.1 (NmrA family transcriptional regulator); KIQ64799.1 (Hypothetical protein); KIQ65952.1 (XRE family transcriptional regulator); KIQ64858.1 (Glutamine amidotransferase); KIQ64859.1 (AraC family transcriptional regulator); KIQ65127.1 (Hypothetical protein); KIQ65380.1 (TesB-like acyl-CoA thioesterase 5); KIQ65381.1 (AraC family transcriptional regulator); KIQ61964.1 (Membrane protein); KIQ63913.1 (AraC family transcriptional regulator); KIQ62890.1 (AraC family transcriptional regulator); KIQ62937.1 (AraC family transcriptional regulator); KIQ63048.1 (TetR family transcriptional regulator); KIQ63282.1 (AraC family transcriptional regulator); KIQ64187.1 (AraC family transcriptional regulator); KIQ63476.1 (NADPH:quinone reductase); KIQ64200.1 (AraC family transcriptional regulator)
DNA binding HTH domain, AraC-type, and Thioesterase-like superfamily: KIQ64799.1 (Hypothetical protein); KIQ65952.1 (XRE family transcriptional regulator); KIQ64858.1 (Glutamine amidotransferase); KIQ64859.1 (AraC family transcriptional regulator); KIQ65127.1 (Hypothetical protein); KIQ65380.1 (TesB-like acyl-CoA thioesterase 5); KIQ65381.1 (AraC family transcriptional regulator); KIQ62890.1 (AraC family transcriptional regulator); KIQ62937.1 (AraC family transcriptional regulator); KIQ63048.1 (TetR family transcriptional regulator); KIQ63282.1 (AraC family transcriptional regulator); KIQ64200.1 (AraC family transcriptional regulator)
DJ-1/PfpI, and Transcription regulator HTH-like: KIQ65952.1 (XRE family transcriptional regulator); KIQ64858.1 (Glutamine amidotransferase); KIQ64859.1 (AraC family transcriptional regulator); KIQ62890.1 (AraC family transcriptional regulator); KIQ62937.1 (AraC family transcriptional regulator); KIQ63282.1 (AraC family transcriptional regulator)
Mixed, incl. Cupin, and NAD(P)H-binding: KIQ66164.1 (Endoribonuclease L-PSP); KIQ66165.1 (Cupin); KIQ66186.1 (AraC family transcriptional regulator); KIQ66187.1 (NmrA family transcriptional regulator); KIQ61964.1 (Membrane protein); KIQ63913.1 (AraC family transcriptional regulator)
Mixed, incl. Cupin 2, conserved barrel, and Pantothenate kinase activity: KIQ67292.1 (Amidohydrolase); KIQ66922.1 (Transcriptional regulator); KIQ66923.1 (Membrane protein); KIQ67076.1 (GCN5 family acetyltransferase); KIQ67157.1 (Hypothetical protein); KIQ67158.1 (Hypothetical protein); KIQ67159.1 (TetR family transcriptional regulator); KIQ67396.1 (Small membrane hydrophobic protein); KIQ64337.1 (Hypothetical protein); KIQ66025.1 (Hypothetical protein); KIQ66134.1 (Cupin); KIQ65800.1 (Cupin); KIQ61877.1 (DNA-binding protein); KIQ62151.1 (Fructose transporter); KIQ63055.1 (Hypothetical protein); KIQ63057.1 (Hypothetical protein); KIQ63058.1 (Hypothetical protein); KIQ63176.1 (XRE family transcriptional regulator); KIQ63614.1 (GCN5 family acetyltransferase)
Mixed, incl. Cupin 2, conserved barrel, and Pantothenate kinase activity: KIQ67292.1 (Amidohydrolase); KIQ66922.1 (Transcriptional regulator); KIQ66923.1 (Membrane protein); KIQ67076.1 (GCN5 family acetyltransferase); KIQ64337.1 (Hypothetical protein); KIQ66025.1 (Hypothetical protein); KIQ66134.1 (Cupin); KIQ65800.1 (Cupin); KIQ61877.1 (DNA-binding protein); KIQ62151.1 (Fructose transporter); KIQ63176.1 (XRE family transcriptional regulator); KIQ63614.1 (GCN5 family acetyltransferase)
Mixed, incl. AraC-like ligand binding domain, and Cupin domain: KIQ66922.1 (Transcriptional regulator); KIQ66923.1 (Membrane protein); KIQ67076.1 (GCN5 family acetyltransferase); KIQ66025.1 (Hypothetical protein); KIQ61877.1 (DNA-binding protein); KIQ63176.1 (XRE family transcriptional regulator)
Mixed, incl. DNA-binding HTH domain, TetR-type, and Transcription regulator PadR, C-terminal: KIQ66259.1 (Membrane protein); KIQ66260.1 (Hypothetical protein); KIQ66288.1 (PadR family transcriptional regulator); KIQ66538.1 (Transcriptional regulator); KIQ66646.1 (Alcohol dehydrogenase); KIQ66647.1 (TetR family transcriptional regulator); KIQ66674.1 (Transcriptional regulator); KIQ66789.1 (TetR family transcriptional regulator); KIQ66790.1 (Oxidoreductase); KIQ67335.1 (Hypothetical protein); KIQ64357.1 (Hypothetical protein); KIQ65880.1 (ArsR family transcriptional regulator); KIQ64532.1 (Transcriptional regulator); KIQ64608.1 (TetR family transcriptional regulator); KIQ64861.1 (TetR family transcriptional regulator); KIQ64866.1 (TetR family transcriptional regulator); KIQ64964.1 (PadR family transcriptional regulator); KIQ64996.1 (TetR family transcriptional regulator); KIQ65112.1 (TetR family transcriptional regulator); KIQ65313.1 (LuxR family transcriptional regulator); KIQ65314.1 (TetR family transcriptional regulator); KIQ66041.1 (Hypothetical protein); KIQ65416.1 (TetR family transcriptional regulator); KIQ66094.1 (TetR family transcriptional regulator); KIQ65818.1 (Glyoxalase); KIQ65819.1 (Transcriptional regulator); KIQ61643.1 (HxlR family transcriptional regulator); KIQ61834.1 (GntR family transcriptional regulator); KIQ61902.1 (TetR family transcriptional regulator); KIQ61980.1 (Membrane protein); KIQ61982.1 (TetR family transcriptional regulator); KIQ61983.1 (TetR family transcriptional regulator); KIQ62018.1 (Hypothetical protein); KIQ62329.1 (Transcriptional regulator); KIQ63984.1 (lytR family regulatory protein); KIQ62750.1 (Hypothetical protein); KIQ64188.1 (TetR family transcriptional regulator); KIQ63477.1 (Multidrug MFS transporter); KIQ63478.1 (Hypothetical protein); KIQ63700.1 (TetR family transcriptional regulator)
Mixed, incl. Tetracyclin repressor-like, C-terminal domain, and MftR, C-terminal: KIQ66259.1 (Membrane protein); KIQ66260.1 (Hypothetical protein); KIQ66288.1 (PadR family transcriptional regulator); KIQ66538.1 (Transcriptional regulator); KIQ66674.1 (Transcriptional regulator); KIQ67335.1 (Hypothetical protein); KIQ64357.1 (Hypothetical protein); KIQ65880.1 (ArsR family transcriptional regulator); KIQ64532.1 (Transcriptional regulator); KIQ64608.1 (TetR family transcriptional regulator); KIQ64861.1 (TetR family transcriptional regulator); KIQ64866.1 (TetR family transcriptional regulator); KIQ64964.1 (PadR family transcriptional regulator); KIQ64996.1 (TetR family transcriptional regulator); KIQ65112.1 (TetR family transcriptional regulator); KIQ65313.1 (LuxR family transcriptional regulator); KIQ65314.1 (TetR family transcriptional regulator); KIQ66041.1 (Hypothetical protein); KIQ65416.1 (TetR family transcriptional regulator); KIQ66094.1 (TetR family transcriptional regulator); KIQ65818.1 (Glyoxalase); KIQ65819.1 (Transcriptional regulator); KIQ61643.1 (HxlR family transcriptional regulator); KIQ61834.1 (GntR family transcriptional regulator); KIQ61902.1 (TetR family transcriptional regulator); KIQ61983.1 (TetR family transcriptional regulator); KIQ62018.1 (Hypothetical protein); KIQ62329.1 (Transcriptional regulator); KIQ63984.1 (lytR family regulatory protein); KIQ62750.1 (Hypothetical protein); KIQ64188.1 (TetR family transcriptional regulator); KIQ63477.1 (Multidrug MFS transporter); KIQ63478.1 (Hypothetical protein); KIQ63700.1 (TetR family transcriptional regulator)
Mixed, incl. Tetracyclin repressor-like, C-terminal domain, and MftR, C-terminal: KIQ66259.1 (Membrane protein); KIQ66260.1 (Hypothetical protein); KIQ66288.1 (PadR family transcriptional regulator); KIQ66538.1 (Transcriptional regulator); KIQ66674.1 (Transcriptional regulator); KIQ64357.1 (Hypothetical protein); KIQ65880.1 (ArsR family transcriptional regulator); KIQ64532.1 (Transcriptional regulator); KIQ64608.1 (TetR family transcriptional regulator); KIQ64861.1 (TetR family transcriptional regulator); KIQ64866.1 (TetR family transcriptional regulator); KIQ64964.1 (PadR family transcriptional regulator); KIQ64996.1 (TetR family transcriptional regulator); KIQ65112.1 (TetR family transcriptional regulator); KIQ65416.1 (TetR family transcriptional regulator); KIQ66094.1 (TetR family transcriptional regulator); KIQ61643.1 (HxlR family transcriptional regulator); KIQ61834.1 (GntR family transcriptional regulator); KIQ61902.1 (TetR family transcriptional regulator); KIQ61983.1 (TetR family transcriptional regulator); KIQ62018.1 (Hypothetical protein); KIQ62329.1 (Transcriptional regulator); KIQ63984.1 (lytR family regulatory protein); KIQ62750.1 (Hypothetical protein); KIQ64188.1 (TetR family transcriptional regulator); KIQ63477.1 (Multidrug MFS transporter); KIQ63478.1 (Hypothetical protein); KIQ63700.1 (TetR family transcriptional regulator)
Mixed, incl. LytR_cpsA_psr family, and DNA-binding HTH domain, TetR-type, conserved site: KIQ66259.1 (Membrane protein); KIQ66260.1 (Hypothetical protein); KIQ66538.1 (Transcriptional regulator); KIQ66674.1 (Transcriptional regulator); KIQ65880.1 (ArsR family transcriptional regulator); KIQ64532.1 (Transcriptional regulator); KIQ64866.1 (TetR family transcriptional regulator); KIQ65112.1 (TetR family transcriptional regulator); KIQ65416.1 (TetR family transcriptional regulator); KIQ61643.1 (HxlR family transcriptional regulator); KIQ61834.1 (GntR family transcriptional regulator); KIQ61902.1 (TetR family transcriptional regulator); KIQ62329.1 (Transcriptional regulator); KIQ63984.1 (lytR family regulatory protein); KIQ62750.1 (Hypothetical protein)
Mixed, incl. LytR_cpsA_psr family, and Molybdopterin cofactor biosynthetic process: KIQ66538.1 (Transcriptional regulator); KIQ61643.1 (HxlR family transcriptional regulator); KIQ61834.1 (GntR family transcriptional regulator); KIQ62329.1 (Transcriptional regulator); KIQ63984.1 (lytR family regulatory protein); KIQ62750.1 (Hypothetical protein)
Mixed, incl. Acriflavin resistance protein, and MftR, C-terminal: KIQ66259.1 (Membrane protein); KIQ66260.1 (Hypothetical protein); KIQ65112.1 (TetR family transcriptional regulator); KIQ65416.1 (TetR family transcriptional regulator); KIQ61902.1 (TetR family transcriptional regulator)
Tetracyclin repressor-like, C-terminal domain, and Transcription regulator PadR, C-terminal: KIQ66288.1 (PadR family transcriptional regulator); KIQ64357.1 (Hypothetical protein); KIQ64608.1 (TetR family transcriptional regulator); KIQ64861.1 (TetR family transcriptional regulator); KIQ64964.1 (PadR family transcriptional regulator); KIQ64996.1 (TetR family transcriptional regulator); KIQ66094.1 (TetR family transcriptional regulator); KIQ61983.1 (TetR family transcriptional regulator); KIQ62018.1 (Hypothetical protein); KIQ64188.1 (TetR family transcriptional regulator); KIQ63477.1 (Multidrug MFS transporter); KIQ63478.1 (Hypothetical protein); KIQ63700.1 (TetR family transcriptional regulator)
Tetracyclin repressor-like, C-terminal domain: KIQ64357.1 (Hypothetical protein); KIQ64608.1 (TetR family transcriptional regulator); KIQ64861.1 (TetR family transcriptional regulator); KIQ64996.1 (TetR family transcriptional regulator); KIQ66094.1 (TetR family transcriptional regulator); KIQ61983.1 (TetR family transcriptional regulator)
Mixed, incl. HTH domain, and Transglycosylase SLT domain: KIQ67335.1 (Hypothetical protein); KIQ65313.1 (LuxR family transcriptional regulator); KIQ65314.1 (TetR family transcriptional regulator); KIQ66041.1 (Hypothetical protein); KIQ65818.1 (Glyoxalase); KIQ65819.1 (Transcriptional regulator)
Mixed, incl. Transcription cis-regulatory region binding, and DNA-binding HTH domain, TetR-type, conserved site: KIQ66646.1 (Alcohol dehydrogenase); KIQ66647.1 (TetR family transcriptional regulator); KIQ66789.1 (TetR family transcriptional regulator); KIQ66790.1 (Oxidoreductase); KIQ61980.1 (Membrane protein); KIQ61982.1 (TetR family transcriptional regulator)
